stachyose degradation

Organism: Ricinus communis
Source: CastorbeanCyc enzyme list, placed on PMN pathways by enzyme name (computationally predicted pathway/genome database)

Identifier: PWY-6527
Pathway class: Sugar Degradation
Evidence in the reference record: computational

Summary (from the reference record of this pathway):
Translocation of raffinose and stachyose is pronounced in members of the Cucurbitaceae family. One of the photosynthetic products in Cucurbitaceae is translocated as raffinose and stachyose [PMID 12943544]. Galactose metabolism in fruits is poorly understood as compared to sucrose metabolism, Cucurbitaceae plants are excellent models to elucidate the various pathways of galactose metabolism, particularly those involved in fruit ripening [PMID 16829585]. This pathway describes the degradation of stachyose and raffinose and recruitment of α-D-galactose into the fruit sink where a series of enzymes phosphorylate them. Free galactose is not present in the sink tissues. The raffinose and stachyose oligosaccharides are first subjected to α-galactosidase activity, which release free galactose into the sink tissue. The pathway begins by the hydrolytic removal of α-D-galactose and is translocated into the fruit sink [PMID 16662141].

Reactions in order:
1. stachyose + H2O => raffinose + α-D-galactopyranose (EC 3.2.1.22; RXN-11501)
   no enzyme is linked to this step in the database
2. raffinose + H2O => α-D-galactopyranose + sucrose (EC 3.2.1; RXN-11502)
   no enzyme is linked to this step in the database
3. α-D-galactopyranose + ATP => H+ + α-D-galactose 1-phosphate + ADP (EC 2.7.1.6; GALACTOKIN-RXN)
   enzyme: galactokinase, encoded by 50355.T000001, 29889.T000090
   follows step 4
4. H+ + α-D-galactose 1-phosphate + UTP => UDP-α-D-galactose + diphosphate (EC 2.7.7.10, 2.7.7.64; UTPHEXPURIDYLYLTRANS-RXN)
   enzyme: UDP-galactose pyrophosphorylase, encoded by 29950.T000022, 29648.T000056
   follows step 5
5. UDP-α-D-galactose <=> UDP-α-D-glucose (EC 5.1.3.2; UDPGLUCEPIM-RXN)
   enzyme: UDP-glucose 4-epimerase, encoded by 60612.T000001, 30190.T000082, 30190.T000395, 29889.T000090
6. UDP-α-D-glucose + α-D-galactose 1-phosphate => UDP-α-D-galactose + α-D-glucopyranose 1-phosphate (EC 2.7.7.12; GALACTURIDYLYLTRANS-RXN)
   enzyme: UDP-glucose:alpha-D-galactose-1-phosphate uridylyltransferase, encoded by 33349.T000002
   follows step 3
7. α-D-glucopyranose 1-phosphate + UTP + H+ <=> UDP-α-D-glucose + diphosphate (EC 2.7.7.64, 2.7.7.9; GLUC1PURIDYLTRANS-RXN)
   no enzyme is linked to this step in the database
   follows step 5, 3

Genes (8): 50355.T000001, 29889.T000090, 29950.T000022, 29648.T000056, 60612.T000001, 30190.T000082, 30190.T000395, 33349.T000002
